# Photosynthesis > photophosphorylation > photosystem II > PS-II complex > component PsbY

Organism: Aquilegia oxysepala
Source: MapMan bin assignment (PLAZA 5.0)

Genes assigned to this bin (2):
- Aqoxy3G01353
- Aqoxy5G03620

Identifier: 1.1.1.2.13
Parent bin: Photosynthesis > photophosphorylation > photosystem II > PS-II complex
